# Taylorella equigenitalis 92-0972

Carbohydrate-active enzymes of this genome, by CAZy family (locus or protein name [GenBank protein]).
Taxonomy ID: 29575
Lineage: cellular organisms; Bacteria; Pseudomonadati; Pseudomonadota; Betaproteobacteria; Burkholderiales; Alcaligenaceae; Taylorella
Glycoside Hydrolases (GH) in 8 proteins; GlycosylTransferases (GT) in 15 proteins; Carbohydrate Esterases (CE) in 1 proteins; Carbohydrate-Binding Modules (CBM) in 3 proteins

GH3 (1): B9Z30_04335 [ASY30599.1]
GH23+CBM50 (1): B9Z30_06495 [ASY30994.1]
GH24 (1): B9Z30_02075 [ASY30179.1]
GH31 (1): B9Z30_06055 [ASY30910.1]
GH102 (1): B9Z30_01090 [ASY30005.1]
GH103 (1): B9Z30_02635 [ASY30288.1]
GHnc (2): B9Z30_04180 [ASY30569.1]; B9Z30_03970 [ASY30530.1]
GT1 (1): B9Z30_02985 [ASY30350.1]
GT4 (3): B9Z30_01920 [ASY30152.1]; B9Z30_01900 [ASY30148.1]; B9Z30_01940 [ASY30155.1]
GT9 (3): B9Z30_00255 [ASY29852.1]; B9Z30_03525 [ASY30450.1]; B9Z30_04130 [ASY30559.1]
GT19 (1): B9Z30_03910 [ASY30520.1]
GT28 (1): B9Z30_06115 [ASY30922.1]
GT30 (1): B9Z30_00260 [ASY29853.1]
GT51 (1): B9Z30_07085 [ASY31104.1]
GT104 (1): B9Z30_02945 [ASY30342.1]
GT119 (2): B9Z30_06120 [ASY30923.1]; B9Z30_00820 [ASY29955.1]
GT121 (1): B9Z30_05840 [ASY30875.1]
CE11 (1): B9Z30_06085 [ASY30916.1]
CBM50 (2): B9Z30_04585 [ASY30646.1]; B9Z30_01515 [ASY30080.1]